A KEGG organism pathway
Organism: Salipaludibacillus sp. LMS25 (Prokaryotes > Bacteria > Bacilli > Salipaludibacillus)
Genes are placed on KEGG's reference pathway by orthology. The organism may not use every step.

## Interactions and regulation (reference wiring, genes placed by orthology)
* Orthophosphate is linked to MM221_03020 [phoR] (relation type not given).
* MM221_03020 [phoR] activates MM221_03025 [phoB1] by phosphorylation.
* MM221_03025 [phoB1] induces expression of MM221_13235 [ALP].
* MM221_05830 [degS] activates MM221_05825 [degU] by phosphorylation.
* Bacitracin/Ramoplanin A2/Vancomycin is linked to MM221_02470 [liaS] (relation type not given).
* MM221_02470 [liaS] activates MM221_01860 [liaR]/MM221_02465 [liaR] by phosphorylation.
* MM221_01860 [liaR]/MM221_02465 [liaR] induces expression of MM221_02485 [liaI], MM221_02470 [liaS] and MM221_01860 [liaR]/MM221_02465 [liaR].
* MM221_03935 [desK]/MM221_14130 [desK] activates MM221_03930 [desR] by phosphorylation.
* MM221_03930 [desR] induces expression of MM221_03940 [FAD6].
* Oxygen is linked to MM221_18875 [resE] (relation type not given).
* MM221_18875 [resE] activates MM221_18870 [resD] by phosphorylation.
* MM221_18870 [resD] induces expression of MM221_01075 [COX15].
* walK activates yycF by phosphorylation.
* MM221_07740 [yxdK]/MM221_07155 [yxdK]/MM221_10160 [yxdK] activates MM221_07160 [yxdJ] by phosphorylation.
* MM221_07160 [yxdJ] induces expression of MM221_07150 [yxdL]/MM221_07735 [yxdL]/MM221_10165 [yxdL] and MM221_07145 [yxdM]/MM221_07730 [yxdM]/MM221_10170 [yxdM].
* The complex of MM221_00295 [cheA] + MM221_00290 [cheW] activates MM221_00345 [cheY]/MM221_07265 [cheY], MM221_00300 [cheB] and MM221_20785 [cheV] by phosphorylation.
* (S)-Malate is linked to dcuS (relation type not given).
* dcuS activates MM221_11555 [malR].
* MM221_11555 [malR] induces expression of MM221_03085 [ME2].
* MM221_12855 [glnL] induces expression of glsA.

## Genes
* MM221_03020: cell wall metabolism sensor histidine kinase WalK [K07636; EC 2.7.13.3]
* MM221_03025: response regulator transcription factor [K07658]
* MM221_13235: alkaline phosphatase [K01077; EC 3.1.3.1]
* MM221_02350: phosphate ABC transporter substrate-binding protein PstS family protein [K02040]
* MM221_16800: response regulator transcription factor [K07770]
* hag (MM221_05745): flagellin Hag [K02406]
* hag (MM221_05750): flagellin Hag [K02406]
* hag (MM221_05755): flagellin Hag [K02406]
* MM221_17340: flagellin [K02406]
* MM221_18520: flagellin [K02406]
* MM221_00270: FliA/WhiG family RNA polymerase sigma factor [K02405]
* motP (MM221_03300): flagellar motor protein MotP [K02556]
* MM221_18875: ATP-binding protein [K07651; EC 2.7.13.3]
* MM221_18870: response regulator transcription factor [K07775]
* MM221_01075: heme A synthase [K02259; EC 1.17.99.9]
* walK (MM221_08480): cell wall metabolism sensor histidine kinase WalK [K07652; EC 2.7.13.3]
* yycF (MM221_08485): response regulator YycF [K07668]
* dnaA (MM221_08665): chromosomal replication initiator protein DnaA [K02313]
* MM221_07740: sensor histidine kinase [K11633; EC 2.7.13.3]
* MM221_07155: sensor histidine kinase [K11633; EC 2.7.13.3]
* MM221_10160: HAMP domain-containing histidine kinase [K11633; EC 2.7.13.3]
* MM221_07160: response regulator transcription factor [K11634]
* MM221_07150: ABC transporter ATP-binding protein [K11635]
* MM221_07735: ABC transporter ATP-binding protein [K11635]
* MM221_10165: ABC transporter ATP-binding protein [K11635]
* MM221_07145: ABC transporter permease [K11636]
* MM221_07730: ABC transporter permease [K11636]
* MM221_10170: FtsX-like permease family protein [K11636]
* MM221_00575: kinase-associated lipoprotein B [K06347]
* MM221_06965: response regulator [K02490]
* spo0A (MM221_18370): sporulation transcription factor Spo0A [K07699]
* dcuS (MM221_11550): DcuS/MalK family sensor histidine kinase [K11614; EC 2.7.13.3]
* MM221_11555: response regulator [K11615]
* MM221_03085: NAD-dependent malic enzyme [K00027; EC 1.1.1.38]
* csrA (MM221_05770): carbon storage regulator CsrA [K03563]
* MM221_05830: histidine kinase [K07777; EC 2.7.13.3]
* MM221_05825: response regulator transcription factor [K07692]
* MM221_03935: sensor histidine kinase [K07778; EC 2.7.13.3]
* MM221_14130: sensor histidine kinase [K07778; EC 2.7.13.3]
* MM221_03930: response regulator transcription factor [K07693]
* MM221_03940: fatty acid desaturase [K10255; EC 1.14.19.23, 1.14.19.45]
* MM221_02470: sensor histidine kinase [K11617; EC 2.7.13.3]
* MM221_01860: response regulator transcription factor [K11618]
* MM221_02465: response regulator transcription factor [K11618]
* MM221_02485: flagellar basal body rod protein [K11619]
* glnA (MM221_21205): type I glutamate--ammonia ligase [K01915; EC 6.3.1.2]
* MM221_13150: CoA transferase subunit A [K01034; EC 2.8.3.8, 2.8.3.9]
* MM221_13155: 3-oxoacid CoA-transferase subunit B [K01035; EC 2.8.3.8, 2.8.3.9]
* rpoN (MM221_05270): RNA polymerase factor sigma-54 [K03092]
* MM221_19110: protein-glutamate O-methyltransferase CheR [K00575; EC 2.1.1.80]
* MM221_00290: chemotaxis protein CheW [K03408]
* MM221_00295: chemotaxis protein CheA [K03407; EC 2.7.13.3]
* MM221_00345: response regulator [K03413]
* MM221_07265: response regulator [K03413]
* MM221_00300: chemotaxis response regulator protein-glutamate methylesterase [K03412; EC 3.1.1.61, 3.5.1.44]
* MM221_20785: chemotaxis protein [K03415]
* MM221_04455: TRAP transporter large permease [K11690]
* MM221_12855: response regulator [K07719]
* glsA (MM221_01090): glutaminase A [K01425; EC 3.5.1.2]
* MM221_16695: cytochrome ubiquinol oxidase subunit I [K00425; EC 7.1.1.7]
* MM221_16690: cytochrome d ubiquinol oxidase subunit II [K00426; EC 7.1.1.7]
* MM221_18590: low molecular weight phosphotyrosine protein phosphatase [K25307; EC 3.1.3.48]
* MM221_10140: cellulase family glycosylhydrolase [K01179; EC 3.2.1.4]

The pathway described above: Two-component system - Salipaludibacillus sp. LMS25
KEGG pathway slms02020
Class: Environmental Information Processing > Signal transduction
